Organism: Succinatimonas hippei YIT 12066. Proteins placed by automatic annotation (unreviewed entries).

Sub-pathway: IMP from hypoxanthine
Step 1 of 1: hypoxanthine phosphoribosyltransferase (EC 2.4.2.8). Genes: hpt (HMPREF9444_02060, E8LMR5)
  IMP + diphosphate = hypoxanthine + 5-phospho-alpha-D-ribose 1-diphosphate [RHEA:17973]
  GMP + diphosphate = guanine + 5-phospho-alpha-D-ribose 1-diphosphate [RHEA:25424]

Pathway: IMP biosynthesis via salvage pathway (purine metabolism) in Succinatimonas hippei YIT 12066.
